Lipopolysaccharide biosynthesis in Bacteroides thetaiotaomicron ERR2221274
Subsystem of AGORA2 Bacteroides thetaiotaomicron ERR2221274, a genome-scale metabolic model of Bacteroides thetaiotaomicron ERR2221274, version 2.01. It holds 30 reactions and 13 genes.

1. 3-deoxy-D-manno-octulosonic-acid 8-phosphate synthease, reversible (KDOPSr), EC 2.5.1.55
   D-Arabinose 5-phosphate + H2O + Phosphoenolpyruvate <=> 3-Deoxy-D-manno-octulosonate 8-phosphate + phosphate  (cytosol)
   Genes: ERR2221274.contigs.RAST.CDS.4393

2. 3-deoxy-manno-octulosonate-8-phosphatase (KDOPP), EC 3.1.3.45
   H2O + 3-Deoxy-D-manno-octulosonate 8-phosphate => 3-Deoxy-D-manno-2-octulosonate + phosphate  (cytosol)
   Genes: ERR2221274.contigs.RAST.CDS.521 or ERR2221274.contigs.RAST.CDS.965

3. 3-deoxy-manno-octulosonate cytidylyltransferase (KDOCT2), EC 2.7.7.38
   CTP + 3-Deoxy-D-manno-2-octulosonate => CMP-3-deoxy-D-manno-octulosonate + Diphosphate  (cytosol)
   Genes: ERR2221274.contigs.RAST.CDS.2170

4. 3-deoxy-D-manno-octulosonic acid transferase (CDOSKT), EC 2.4.99.13
   CMP-3-deoxy-D-manno-octulosonate + KDO-lipid IV(A) <=> CMP + H+ + KDO(2)-lipid IV(A)  (cytosol)

5. Endotoxin Synthesis (lauroyl transferase) (EDTXS1), EC 2.3.1.-
   Dodecanoyl-ACP (n-C12:0ACP) + KDO(2)-lipid IV(A) => acyl carrier protein + KDO(2)-lipid IV(A) with laurate  (cytosol)
   Genes: ERR2221274.contigs.RAST.CDS.5432

6. Endotoxin Synthesis (myristoyl transferase) (EDTXS2), EC 2.3.1.-
   KDO(2)-lipid IV(A) with laurate + Myristoyl-ACP (n-C14:0ACP) => acyl carrier protein + KDO(2)-lipid (A)  (cytosol)

7. heptosyltransferase I (LPS core synthesis) (HEPT1), EC 2.4.1.-
   ADP-L-glycero-D-manno-heptose + KDO(2)-lipid (A) => ADP + H+ + heptosyl-kdo2-lipidA  (cytosol)

8. heptosyltransferase II (LPS core synthesis) (HEPT2), EC 2.4.1.-
   ADP-L-glycero-D-manno-heptose + heptosyl-kdo2-lipidA => ADP + H+ + heptosyl-heptosyl-kdo2-lipidA  (cytosol)

9. LPS heptose kinase I (LPS core synthesis) (HEPK1), EC 2.7.1.166
   ATP + heptosyl-heptosyl-kdo2-lipidA => ADP + H+ + phospho-heptosyl-heptosyl-kdo2-lipidA  (cytosol)

10. heptosyltransferase III (LPS core synthesis) (HEPT3), EC 2.4.1.-
   ADP-L-glycero-D-manno-heptose + phospho-heptosyl-heptosyl-kdo2-lipidA => ADP + H+ + heptosyl-phospho-heptosyl-heptosyl-kdo2-lipidA  (cytosol)

11. LPS heptose kinase II (LPS core synthesis) (HEPK2), EC 2.7.1.167
   ATP + heptosyl-phospho-heptosyl-heptosyl-kdo2-lipidA => ADP + H+ + phospho-heptosyl-phospho-heptosyl-heptosyl-kdo2-lipidA  (cytosol)

12. 3-deoxy-D-manno-octulosonic acid transferase III (LPS core biosynthesis) (MOAT3C), EC 2.4.99.12
   CMP-3-deoxy-D-manno-octulosonate + phospho-heptosyl-phospho-heptosyl-heptosyl-kdo2-lipidA => CMP + H+ + kdo-phospho-heptosyl-phospho-heptosyl-heptosyl-kdo2-lipidA  (cytosol)

13. rhamnosyltransferase I (LPS core biosynthesis) (RHAT1), EC 2.4.1.-
   dTDP-L-rhamnose + kdo-phospho-heptosyl-phospho-heptosyl-heptosyl-kdo2-lipidA => dTDP + H+ + inner core oligosaccharide lipid A (E coli)  (cytosol)

14. glucosyltransferase I (LPS core synthesis) (GLCTR1), EC 2.4.1.-
   inner core oligosaccharide lipid A (E coli) + UDPglucose => glucosyl-inner core oligosaccharide lipid A + H+ + UDP  (cytosol)

15. galactosyltransferase I (LPS core synthesis) (GALT1), EC 2.4.1.-
   glucosyl-inner core oligosaccharide lipid A + UDPglucose => galactosyl-glucosyl-inner core oligosaccharide lipid A + H+ + UDP  (cytosol)

16. glucosyltransferase II (LPS core synthesis) (GLCTR2), EC 2.4.1.-
   galactosyl-glucosyl-inner core oligosaccharide lipid A + UDPglucose => glucosyl-galactosyl-glucosyl-inner core oligosaccharide lipid A + H+ + UDP  (cytosol)

17. glucosyltransferase III (LPS core synthesis) (GLCTR3), EC 2.4.1.-
   glucosyl-galactosyl-glucosyl-inner core oligosaccharide lipid A + UDPglucose => glucosyl-glucosyl-galactosyl-glucosyl-inner core oligosaccharide lipid A + H+ + UDP  (cytosol)

18. heptosyltransferase IV (LPS core synthesis) (HEPT4), EC 2.4.1.56
   ADP-L-glycero-D-manno-heptose + glucosyl-glucosyl-galactosyl-glucosyl-inner core oligosaccharide lipid A => ADP + core oligosaccharide lipid A + H+  (cytosol)

19. 3-deoxy-D-manno-octulosonic acid transferase (MOAT), EC 2.4.99.12
   CMP-3-deoxy-D-manno-octulosonate + 2,3,23-Tetrakis(beta-hydroxymyristoyl)-D-glucosaminyl-1,6-beta-D-glucosamine 1,4-bisphosphate => CMP + H+ + KDO-lipid IV(A)  (cytosol)

20. sedoheptulose 7-phosphate isomerase (reversible) (S7PIr), EC 5.3.1.-
   Sedoheptulose 7-phosphate <=> D-Glycero-D-manno-heptose 7-phosphate  (cytosol)

21. D-glycero-D-manno-heptose 7-phosphate kinase (GMHEPK), EC 2.7.1.167, 2.7.7.70
   ATP + D-Glycero-D-manno-heptose 7-phosphate => ADP + D-Glycero-D-manno-heptose 1,7-bisphosphate + H+  (cytosol)

22. D-glycero-D-manno-heptose 1,7-bisphosphate phosphatase (GMHEPPA), EC 3.1.3.82, 3.1.3.83
   D-Glycero-D-manno-heptose 1,7-bisphosphate + H2O => D-Glycero-D-manno-heptose 1-phosphate + phosphate  (cytosol)

23. D-glycero-D-manno-hepose 1-phosphate adenyltransferase (GMHEPAT), EC 2.7.1.167, 2.7.7.70
   ATP + D-Glycero-D-manno-heptose 1-phosphate + H+ => ADP-D-glycero-D-manno-heptose + Diphosphate  (cytosol)

24. ADP-D-glycero-D-manno-heptose epimerase (AGMHE), EC 5.1.3.20
   ADP-D-glycero-D-manno-heptose => ADP-L-glycero-D-manno-heptose  (cytosol)

25. dTDP-4-dehydrorhamnose reductase, reversible (TDPDRRr), EC 1.1.1.133
   dTDP-4-dehydro-6-deoxy-L-mannose(2-) + H+ + NADPH <=> dTDP-L-rhamnose + NADP+  (cytosol)
   Genes: ERR2221274.contigs.RAST.CDS.2193 or ERR2221274.contigs.RAST.CDS.1942 or ERR2221274.contigs.RAST.CDS.4100 or ERR2221274.contigs.RAST.CDS.546

26. UDP-3-O-acetylglucosamine deacetylase (UHGADA), EC 3.5.1.108
   H2O + UDP-3-O-(3-hydroxytetradecanoyl)-N-acetylglucosamine => Acetate + UDP-3-O-(3-hydroxytetradecanoyl)-D-glucosamine  (cytosol)

27. UDP-3-O-(3-hydroxymyristoyl)glucosamine acyltransferase (U23GAAT), EC 2.3.1.191
   (R)-3-Hydroxytetradecanoyl-[acyl-carrier protein] + UDP-3-O-(3-hydroxytetradecanoyl)-D-glucosamine => acyl carrier protein + H+ + UDP-2,3-bis(3-hydroxytetradecanoyl)glucosamine  (cytosol)
   Genes: ERR2221274.contigs.RAST.CDS.2936

28. Lipid A disaccaride synthase (LPADSS), EC 2.4.1.182
   2,3-Bis(3-hydroxytetradecanoyl)-beta-D-glucosaminyl 1-phosphate + UDP-2,3-bis(3-hydroxytetradecanoyl)glucosamine => H+ + Lipid A Disaccharide + UDP  (cytosol)
   Genes: ERR2221274.contigs.RAST.CDS.4731

29. Tetraacyldisaccharide 4kinase (TDSK), EC 2.7.1.130
   ATP + Lipid A Disaccharide => ADP + H+ + 2,3,23-Tetrakis(beta-hydroxymyristoyl)-D-glucosaminyl-1,6-beta-D-glucosamine 1,4-bisphosphate  (cytosol)
   Genes: ERR2221274.contigs.RAST.CDS.2601

30. UDP-sugar hydrolase (USHD), EC 3.6.1.45
   H2O + UDP-2,3-bis(3-hydroxytetradecanoyl)glucosamine => 2 H+ + 2,3-Bis(3-hydroxytetradecanoyl)-beta-D-glucosaminyl 1-phosphate + UMP  (cytosol)
   Genes: ERR2221274.contigs.RAST.CDS.5008

Genes: ERR2221274.contigs.RAST.CDS.5432, ERR2221274.contigs.RAST.CDS.2170, ERR2221274.contigs.RAST.CDS.521, ERR2221274.contigs.RAST.CDS.965, ERR2221274.contigs.RAST.CDS.4393, ERR2221274.contigs.RAST.CDS.4731, ERR2221274.contigs.RAST.CDS.2193, ERR2221274.contigs.RAST.CDS.1942, ERR2221274.contigs.RAST.CDS.4100, ERR2221274.contigs.RAST.CDS.546, ERR2221274.contigs.RAST.CDS.2601, ERR2221274.contigs.RAST.CDS.2936, ERR2221274.contigs.RAST.CDS.5008